Path2Models BMID000000142767: Pantothenate and CoA biosynthesis
Organism: Burkholderia phenoliruptrix BR3459a
20 reactions and 31 genes.
The model assigns no subsystems; reactions are grouped by the KEGG pathway of their KEGG reaction, so a group may be only a fragment of its pathway. Arrows are two-way because the pipeline did not curate directions.

reaction | equation | compartment | EC | gene rule | PMID
5,6-Dihydrouracil amidohydrolase | H2O + 5,6-dihydrouracil <-> H(+) + N-carbamoyl-beta-alaninate | intracellular | 3.5.2.2 | BUPH_02959 | -
pyruvate:pyruvate acetaldehydetransferase (decarboxylating) | H(+) + 2 pyruvate <-> CO(2) + 2-acetyllactate | intracellular | 2.2.1.6, 4.1.3.18 | BUPH_03829 or BUPH_04922 or BUPH_05173 or BUPH_05174 or BUPH_05229 or BUPH_05899 or BUPH_08256 or BUPH_08504 | -
2,3-Dihydroxy-3-methylbutanoate:NADP+ oxidoreductase (isomerizing) | H(+) + 2-acetyllactate + NADPH <-> NADP(+) + 2,3-dihydroxy-3-methylbutanoate | intracellular | 1.1.1.86 | BUPH_05172 | -
2,3-Dihydroxy-3-methylbutanoate hydro-lyase | 2,3-dihydroxy-3-methylbutanoate <-> H2O + 3-methyl-2-oxobutanoate | intracellular | 4.2.1.9 | BUPH_01215 or BUPH_03905 or BUPH_05437 or BUPH_05656 or BUPH_06168 | -
L-Valine:2-oxoglutarate aminotransferase | 3-methyl-2-oxobutanoate + L-glutamate <-> L-valine zwitterion + 2-oxoglutarate | intracellular | 2.6.1.42, 2.6.1.6 | BUPH_03456 or BUPH_02303 | -
5,10-Methylenetetrahydrofolate:3-methyl-2-oxobutanoate hydroxymethyltransferase | (6R)-5,10-methylenetetrahydrofolate + H2O + 3-methyl-2-oxobutanoate <-> (6S)-5,6,7,8-tetrahydrofolate + 2-dehydropantoate | intracellular | 2.1.2.11 | BUPH_04343 | -
(R)-Pantoate:NADP+ 2-oxidoreductase | H(+) + NADPH + 2-dehydropantoate <-> NADP(+) + (R)-pantoate | intracellular | 1.1.1.169 | BUPH_00266 or BUPH_00443 or BUPH_00797 or BUPH_04440 or BUPH_05889 | -
(R)-Pantoate:beta-alanine ligase (AMP-forming) | H(+) + diphosphate(3-) + AMP + (R)-pantothenate <-> beta-alanine zwitterion + ATP + (R)-pantoate | intracellular | 6.3.2.1 | BUPH_05415 | -
L-aspartate 1-carboxy-lyase (beta-alanine-forming) | H(+) + L-aspartate(1-) <-> CO(2) + beta-alanine zwitterion | intracellular | 4.1.1.11, 4.1.1.15 | BUPH_05416 | -
Pantothenate amidohydrolase | H2O + (R)-pantothenate <-> beta-alanine zwitterion + (R)-pantoate | intracellular | 3.5.1.22 | BUPH_05415 | -
N-[(R)-4'-Phosphopantothenoyl]-L-cysteine carboxy-lyase | H(+) + N-[(R)-4-phosphonatopantothenoyl]-L-cysteinate <-> CO(2) + D-pantetheine 4'-phosphate | intracellular | 4.1.1.36 | BUPH_03344 | -
ATP:pantothenate 4'-phosphotransferase | H(+) + D-pantetheine 4'-phosphate + ADP <-> pantetheine + ATP | intracellular | 2.7.1.33, 2.7.1.34 | BUPH_04115 | -
ATP:pantetheine-4'-phosphate adenylyltransferase | H(+) + ATP + D-pantetheine 4'-phosphate <-> diphosphate(3-) + 3'-dephospho-CoA(2-) | intracellular | 2.7.7.3 | BUPH_04193 | -
ATP:dephospho-CoA 3'-phosphotransferase | H(+) + CoA + ADP <-> ATP + 3'-dephospho-CoA(2-) | intracellular | 2.7.1.24 | BUPH_03623 | -
Dephospho-CoA nucleotidohydrolase | H2O + 3'-dephospho-CoA(2-) <-> 2 H(+) + AMP + D-pantetheine 4'-phosphate | intracellular | 3.6.1.9 | BUPH_04193 | -
(R)-4'-Phosphopantothenate:L-cysteine ligase | H(+) + diphosphate(3-) + AMP + N-[(R)-4-phosphonatopantothenoyl]-L-cysteinate <-> ATP + (R)-4'-phosphopantothenate + L-cysteine zwitterion | intracellular | 6.3.2.5 | BUPH_03344 | -
(R)-4'-Phosphopantothenate:L-cysteine ligase | (R)-4'-phosphopantothenate + L-cysteine zwitterion + CTP(3-) <-> H(+) + diphosphate(3-) + CMP + N-[(R)-4-phosphonatopantothenoyl]-L-cysteinate | intracellular | 6.3.2.5 | BUPH_03344 | -
ATP:pantothenate 4'-phosphotransferase | H(+) + N-[(R)-4-phosphonatopantothenoyl]-L-cysteinate + ADP <-> ATP + N-[(R)-pantothenoyl]-L-cysteinate | intracellular | 2.7.1.33 | BUPH_04115 | -
ATP:pantothenate 4'-phosphotransferase | H(+) + (R)-4'-phosphopantothenate + ADP <-> ATP + (R)-pantothenate | intracellular | 2.7.1.33 | BUPH_04115 | -
CoA:apo-[acyl-carrier-protein] pantetheinephosphotransferase | CoA + apo-[acyl-carrier protein] <-> adenosine 3',5'-bisphosphate + holo-[acyl-carrier protein] | intracellular | 2.7.8.-, 2.7.8.7 | BUPH_03106 or BUPH_01172 | -